Organism: Streptomyces turgidiscabies Car8. Proteins placed by automatic annotation (unreviewed entries).

Sub-pathway: L-serine from 3-phospho-D-glycerate
Step 1 of 3: phosphoglycerate dehydrogenase (EC 1.1.1.95); 2-oxoglutarate reductase (EC 1.1.1.399). Genes: serA (STRTUCAR8_07746, L7F773)
  (2R)-3-phosphoglycerate + NAD(+) = 3-phosphooxypyruvate + NADH + H(+) [RHEA:12641]
  (R)-2-hydroxyglutarate + NAD(+) = 2-oxoglutarate + NADH + H(+) [RHEA:49612]
Step 2 of 3: phosphoserine transaminase (EC 2.6.1.52). Genes: serC (STRTUCAR8_06184, L7ES15)
  O-phospho-L-serine + 2-oxoglutarate = 3-phosphooxypyruvate + L-glutamate [RHEA:14329]
  4-(phosphooxy)-L-threonine + 2-oxoglutarate = (R)-3-hydroxy-2-oxo-4-phosphooxybutanoate + L-glutamate [RHEA:16573]
Step 3 of 3: phosphoserine phosphatase (EC 3.1.3.3). Genes: serB (STRTUCAR8_02640, L7EZJ3)
  O-phospho-L-serine + H2O = L-serine + phosphate [RHEA:21208]
  O-phospho-D-serine + H2O = D-serine + phosphate [RHEA:24873]

Pathway: L-serine biosynthesis (amino-acid biosynthesis) in Streptomyces turgidiscabies Car8.
